Starch and sucrose metabolism - Spiroplasma cantharicola
KEGG pathway scj00500
Organism: Spiroplasma cantharicola (Prokaryotes > Bacteria > Mycoplasmatota > Spiroplasma)
Derived from the reference map by orthology, which does not show that the pathway is active here.
Class: Metabolism > Carbohydrate metabolism

Reactions
D-Glucose 1-phosphate <=> D-Glucose 6-phosphate (R08639, EC 5.4.2.2). Catalysed by phosphoglucomutase: manB (SCANT_v1c02770).
D-Glucose => D-Glucose 6-phosphate. ATP + D-Glucose <=> ADP + D-Glucose 6-phosphate (R00299, EC 2.7.1.2). Catalysed by glucokinase: glk (SCANT_v1c07010), glk (SCANT_v1c09030), glk (SCANT_v1c05030), glk (SCANT_v1c02010).
D-Glucose 6-phosphate <=> D-Fructose 6-phosphate (R00771, EC 5.3.1.9). Catalysed by glucose-6-phosphate isomerase: pgi (SCANT_v1c07930).
alpha,alpha-Trehalose => alpha,alpha'-Trehalose 6-phosphate. alpha,alpha-Trehalose + Protein N(pi)-phospho-L-histidine <=> alpha,alpha'-Trehalose 6-phosphate + Protein histidine (R02780, EC 2.7.1.201). Catalysed by sugar PTS system EIIA component: crr (SCANT_v1c01090); trehalose PTS system EIIBC or EIIBCA component: SCANT_v1c07110, treB (SCANT_v1c05140).
Cellobiose => 6-Phospho-beta-D-glucosyl-(1,4)-D-glucose. Protein N(pi)-phospho-L-histidine + Cellobiose <=> Protein histidine + 6-Phospho-beta-D-glucosyl-(1,4)-D-glucose (R11172, EC 2.7.1.205). Catalysed by cellobiose PTS system EIIA component: celC (SCANT_v1c05940), celC (SCANT_v1c02000), celC (SCANT_v1c06230); cellobiose PTS system EIIB component: SCANT_v1c06060, celA (SCANT_v1c02040); cellobiose PTS system EIIC component: celB (SCANT_v1c06050), celB (SCANT_v1c02030), celB (SCANT_v1c06210).
6-Phospho-beta-D-glucosyl-(1,4)-D-glucose => D-Glucose 6-phosphate + D-Glucose. 6-Phospho-beta-D-glucosyl-(1,4)-D-glucose + H2O <=> D-Glucose + D-Glucose 6-phosphate (R00839, EC 3.2.1.86). Catalysed by 6-phospho-beta-glucosidase: bglA (SCANT_v1c04400), bglA (SCANT_v1c05680), bglA (SCANT_v1c05690), bglA (SCANT_v1c05730), bglA (SCANT_v1c06070), bglA (SCANT_v1c05130), bglA (SCANT_v1c06340), bglA (SCANT_v1c06510), bglA (SCANT_v1c08060), bglA (SCANT_v1c08070), bglA (SCANT_v1c05650), bglA (SCANT_v1c07100).
Maltose => Maltose 6'-phosphate. Protein N(pi)-phospho-L-histidine + Maltose <=> Protein histidine + Maltose 6'-phosphate (R04111, EC 2.7.1.208). Catalysed by sugar PTS system EIIA component: crr; maltose/glucose PTS system EIICB component: SCANT_v1c04320, malX (SCANT_v1c02130).
Sucrose => D-Glucose + D-Fructose. Sucrose + H2O <=> D-Fructose + D-Glucose (R00801, EC 3.2.1.26). Catalysed by beta-fructofuranosidase: scrB (SCANT_v1c05810).
D-Fructose => D-Fructose 6-phosphate. ATP + D-Fructose <=> ADP + D-Fructose 6-phosphate (R00760, EC 2.7.1.4). Catalysed by fructokinase: scrK (SCANT_v1c05800).
Sucrose => Sucrose 6-phosphate. Sucrose + Protein N(pi)-phospho-L-histidine <=> Sucrose 6-phosphate + Protein histidine (R00811, EC 2.7.1.211). Catalysed by sucrose PTS system EIIBCA or EIIBC component: scrA (SCANT_v1c05840), scrA (SCANT_v1c05820), SCANT_v1c05760, scrA (SCANT_v1c06590), SCANT_v1c08090.
Sucrose 6-phosphate => D-Fructose + D-Glucose 6-phosphate. Sucrose 6-phosphate + H2O <=> D-Fructose + D-Glucose 6-phosphate (R03921, EC 3.2.1.26). Catalysed by beta-fructofuranosidase: scrB.
